Organism: Oryza sativa Japonica Group
Source: MapMan bin assignment (MapMan store resource 541)

Genes assigned to this bin (2):
- LOC4337211 (BRAP2 RING ZnF UBP domain-containing protein 1)
- LOC4328521 (BRCA1-associated protein)

MapMan bin: Protein homeostasis > ubiquitin-proteasome system > ubiquitin-fold protein conjugation > ubiquitin conjugation (ubiquitylation) > ubiquitin-ligase E3 activities > RING-domain E3 ligase activities > RING-H2-class ligase activities > ubiquitin protein ligase (BRIZ)
Identifier: 19.2.2.1.4.3.3.4
Parent bin: Protein homeostasis > ubiquitin-proteasome system > ubiquitin-fold protein conjugation > ubiquitin conjugation (ubiquitylation) > ubiquitin-ligase E3 activities > RING-domain E3 ligase activities > RING-H2-class ligase activities
